Pathway: Histidine metabolism - Candidatus Azobacteroides pseudotrichonymphae
KEGG pathway aps00340
Organism: Candidatus Azobacteroides pseudotrichonymphae (Prokaryotes > Bacteria > Bacteroidota > Azobacteroides)
Derived from the reference map by orthology, which does not show that the pathway is active here.
Class: Metabolism > Amino acid metabolism

[Histidine biosynthesis, PRPP => histidine (module M00026, complete in this genome)]
(1) 5-Phospho-alpha-D-ribose 1-diphosphate <=> 1-(5-Phospho-D-ribosyl)-ATP. 1-(5-Phospho-D-ribosyl)-ATP + Diphosphate <=> ATP + 5-Phospho-alpha-D-ribose 1-diphosphate (R01071, EC 2.4.2.17). Catalysed by ATP phosphoribosyltransferase: CFPG_030.
(2) 1-(5-Phospho-D-ribosyl)-ATP => Phosphoribosyl-AMP. 1-(5-Phospho-D-ribosyl)-ATP + H2O <=> Phosphoribosyl-AMP + Diphosphate (R04035, EC 3.6.1.31). Catalysed by phosphoribosyl-AMP cyclohydrolase / phosphoribosyl-ATP pyrophosphohydrolase: CFPG_456.
(3) Phosphoribosyl-AMP => 5-(5-Phospho-D-ribosylaminoformimino)-1-(5-phosphoribosyl)-imidazole-4-carboxamide. Phosphoribosyl-AMP + H2O <=> 5-(5-Phospho-D-ribosylaminoformimino)-1-(5-phosphoribosyl)-imidazole-4-carboxamide (R04037, EC 3.5.4.19). Catalysed by phosphoribosyl-AMP cyclohydrolase / phosphoribosyl-ATP pyrophosphohydrolase: CFPG_456.
(4) 5-(5-Phospho-D-ribosylaminoformimino)-1-(5-phosphoribosyl)-imidazole-4-carboxamide <=> N-(5'-Phospho-D-1'-ribulosylformimino)-5-amino-1-(5''-phospho-D-ribosyl)-4-imidazolecarboxamide (R04640, EC 5.3.1.16). Catalysed by phosphoribosylformimino-5-aminoimidazole carboxamide ribotide isomerase: CFPG_038.
(5) N-(5'-Phospho-D-1'-ribulosylformimino)-5-amino-1-(5''-phospho-D-ribosyl)-4-imidazolecarboxamide => D-erythro-1-(Imidazol-4-yl)glycerol 3-phosphate. N-(5'-Phospho-D-1'-ribulosylformimino)-5-amino-1-(5''-phospho-D-ribosyl)-4-imidazolecarboxamide + L-Glutamine <=> D-erythro-1-(Imidazol-4-yl)glycerol 3-phosphate + 1-(5'-Phosphoribosyl)-5-amino-4-imidazolecarboxamide + L-Glutamate (R04558, EC 4.3.2.10). Catalysed by imidazole glycerol-phosphate synthase subunit HisF: CFPG_039; imidazole glycerol-phosphate synthase subunit HisH: CFPG_037.
(6) D-erythro-1-(Imidazol-4-yl)glycerol 3-phosphate => 3-(Imidazol-4-yl)-2-oxopropyl phosphate. D-erythro-1-(Imidazol-4-yl)glycerol 3-phosphate <=> 3-(Imidazol-4-yl)-2-oxopropyl phosphate + H2O (R03457, EC 4.2.1.19). Catalysed by imidazoleglycerol-phosphate dehydratase / histidinol-phosphatase: CFPG_033.
(7) 3-(Imidazol-4-yl)-2-oxopropyl phosphate <=> L-Histidinol phosphate. L-Histidinol phosphate + 2-Oxoglutarate <=> 3-(Imidazol-4-yl)-2-oxopropyl phosphate + L-Glutamate (R03243, EC 2.6.1.9). Catalysed by histidinol-phosphate aminotransferase: CFPG_032.
(8) L-Histidinol phosphate => L-Histidinol. L-Histidinol phosphate + H2O <=> L-Histidinol + Orthophosphate (R03013, EC 3.1.3.15). Catalysed by imidazoleglycerol-phosphate dehydratase / histidinol-phosphatase: CFPG_033.
(9) L-Histidinol => L-Histidinal. L-Histidinol + NAD+ <=> L-Histidinal + NADH + H+ (R03012, EC 1.1.1.23). Catalysed by histidinol dehydrogenase: CFPG_031.
(10) L-Histidinal => L-Histidine. L-Histidinal + H2O + NAD+ <=> L-Histidine + NADH + H+ (R01163, EC 1.1.1.23). Catalysed by histidinol dehydrogenase: CFPG_031.

[Modules complete in this genome]
- Histidine biosynthesis, PRPP => histidine (M00026)
